Glycerol degradation via glycerol kinase pathway in Aspergillus glaucus CBS 516.65

Class: Polyol metabolism. Proteins placed by automatic annotation (unreviewed entries).

Other members. Genes: ASPGLDRAFT_1063549 (A0A1L9V5J5)
